Pathway: Streptomycin biosynthesis - Cylindrospermum stagnale
KEGG pathway csg00521
Organism: Cylindrospermum stagnale (Prokaryotes > Bacteria > Cyanobacteriota > Cylindrospermum)
Genes are placed on KEGG's reference pathway by orthology. The organism may not use every step.
Class: Metabolism > Biosynthesis of other secondary metabolites

Streptomycin is an aminocyclitol-aminoglycoside antibiotic produced by Streptomyces griseus. Streptomycin consists of aminocyclitol (streptidine), 6-deoxyhexose (streptose), and N-methyl-L-glucosamine moieties, which are formed by independent biosynthetic pathways. All of the moieties are derived from D-glucose. The streptidine moiety is synthesized via myo-inositol, which is then oxidized at C-1 and transaminated to give scyllo-inosamine. After phosphorylation, the compound is transamidinated by arginine. The same procedure is repeated at the C-3 position. The streptose moiety is made from D-glucose via a dTDP-glucose pathway. The exact biosynthetic route for the N-methyl-L-glucosamine moiety is unknown, though the biosynthetic gene cluster have been proposed.

## dTDP-L-Rha biosynthesis, Glc-1P => dTDP-L-Rha (module M00793, complete in this genome)
(1) D-Glucose 1-phosphate => dTDP-glucose. dTTP + D-Glucose 1-phosphate <=> Diphosphate + dTDP-glucose (R02328, EC 2.7.7.24). Catalysed by glucose-1-phosphate thymidylyltransferase: Cylst_5994.
(2) dTDP-glucose => dTDP-4-oxo-6-deoxy-D-glucose. dTDP-glucose <=> dTDP-4-oxo-6-deoxy-D-glucose + H2O (R06513, EC 4.2.1.46). Catalysed by dTDP-glucose 4,6-dehydratase: Cylst_5995.
(3) dTDP-4-oxo-6-deoxy-D-glucose <=> dTDP-4-dehydro-beta-L-rhamnose (R06514, EC 5.1.3.13). Catalysed by dTDP-4-dehydrorhamnose 3,5-epimerase: Cylst_4690.
(4) dTDP-4-dehydro-beta-L-rhamnose => dTDP-L-rhamnose. dTDP-L-rhamnose + NADP+ <=> dTDP-4-dehydro-beta-L-rhamnose + NADPH + H+ (R02777, EC 1.1.1.133). Catalysed by dTDP-4-dehydrorhamnose reductase: Cylst_4453.

## Further reactions
- 1D-myo-Inositol 3-phosphate => myo-Inositol. 1D-myo-Inositol 3-phosphate + H2O <=> myo-Inositol + Orthophosphate (R01187, EC 3.1.3.25). Catalysed by myo-inositol-1(or 4)-monophosphatase: Cylst_0623, Cylst_1390.
- D-Glucose => D-Glucose 6-phosphate. ATP + D-Glucose <=> ADP + D-Glucose 6-phosphate (R00299, EC 2.7.1.2). Catalysed by glucokinase: Cylst_5890; glucokinase: Cylst_2763, Cylst_5513.

## Modules complete in this genome
- dTDP-L-Rha biosynthesis, Glc-1P => dTDP-L-Rha (M00793)
